A KEGG organism pathway
Organism: Lignipirellula cremea (Prokaryotes > Bacteria > Planctomycetota > Lignipirellula)
Projected from a reference pathway through KEGG orthologs, so not all of it need apply to this organism.

Reaction sequence 1
1. D-Ribulose 5-phosphate <=> D-Arabinose 5-phosphate. D-Arabinose 5-phosphate <=> D-Ribulose 5-phosphate (R01530, EC 5.3.1.13). Catalysed by arabinose-5-phosphate isomerase: kpsF (Pla8534_27230).
2. D-Arabinose 5-phosphate => 3-Deoxy-D-manno-octulosonate 8-phosphate. 3-Deoxy-D-manno-octulosonate 8-phosphate + Orthophosphate <=> Phosphoenolpyruvate + D-Arabinose 5-phosphate + H2O (R03254, EC 2.5.1.55). Catalysed by 2-dehydro-3-deoxyphosphooctonate aldolase (KDO 8-P synthase): kdsA (Pla8534_56870).
3. 3-Deoxy-D-manno-octulosonate 8-phosphate => 3-Deoxy-D-manno-octulosonate. 3-Deoxy-D-manno-octulosonate 8-phosphate + H2O <=> 3-Deoxy-D-manno-octulosonate + Orthophosphate (R03350, EC 3.1.3.45). Catalysed by 3-deoxy-D-manno-octulosonate 8-phosphate phosphatase (KDO 8-P phosphatase): kdsC (Pla8534_27220).
4. 3-Deoxy-D-manno-octulosonate => CMP-3-deoxy-D-manno-octulosonate. CTP + 3-Deoxy-D-manno-octulosonate <=> Diphosphate + CMP-3-deoxy-D-manno-octulosonate (R03351, EC 2.7.7.38). Catalysed by 3-deoxy-manno-octulosonate cytidylyltransferase (CMP-KDO synthetase): kpsU (Pla8534_40160).

Reaction sequence 2
1. D-Glucose 1-phosphate => dTDP-glucose. dTTP + D-Glucose 1-phosphate <=> Diphosphate + dTDP-glucose (R02328, EC 2.7.7.24). Catalysed by glucose-1-phosphate thymidylyltransferase: rmlA (Pla8534_24260).
2. dTDP-glucose => dTDP-4-oxo-6-deoxy-D-glucose. dTDP-glucose <=> dTDP-4-oxo-6-deoxy-D-glucose + H2O (R06513, EC 4.2.1.46). Catalysed by dTDP-glucose 4,6-dehydratase: rffG (Pla8534_24250).
3. dTDP-4-oxo-6-deoxy-D-glucose <=> dTDP-4-dehydro-beta-L-rhamnose (R06514, EC 5.1.3.13). Catalysed by dTDP-4-dehydrorhamnose 3,5-epimerase: rmlC (Pla8534_24270).
4. dTDP-4-dehydro-beta-L-rhamnose => dTDP-L-rhamnose. dTDP-L-rhamnose + NADP+ <=> dTDP-4-dehydro-beta-L-rhamnose + NADPH + H+ (R02777, EC 1.1.1.133). Catalysed by dTDP-4-dehydrorhamnose reductase: strL (Pla8534_32670), rmlD (Pla8534_50820).

Reaction sequence 3
1. GDP-mannose => GDP-4-dehydro-6-deoxy-D-mannose. GDP-mannose <=> GDP-4-dehydro-6-deoxy-D-mannose + H2O (R00888, EC 4.2.1.47). Catalysed by GDPmannose 4,6-dehydratase: gmd_1 (Pla8534_10910), gmd_2 (Pla8534_35780).
2. GDP-4-dehydro-6-deoxy-D-mannose => GDP-L-fucose. GDP-L-fucose + NADP+ <=> GDP-4-dehydro-6-deoxy-D-mannose + NADPH + H+ (R05692, EC 1.1.1.271). Catalysed by GDP-L-fucose synthase: fcl (Pla8534_08940).

Reaction sequence 4 (genes listed for only part of it)
1. UDP-N-acetyl-alpha-D-glucosamine => UDP-N-acetyl-2-amino-2-deoxy-D-glucuronate. UDP-N-acetyl-alpha-D-glucosamine + 2 NAD+ + H2O <=> UDP-N-acetyl-2-amino-2-deoxy-D-glucuronate + 2 NADH + 2 H+ (R00421, EC 1.1.1.136). Catalysed by UDP-N-acetyl-D-glucosamine dehydrogenase: wbpA_1 (Pla8534_49610), wbpA_2 (Pla8534_69450).
2. UDP-N-acetyl-2-amino-2-deoxy-D-glucuronate => UDP-2-acetamido-2-deoxy-alpha-D-ribo-hex-3-uluronate. UDP-N-acetyl-2-amino-2-deoxy-D-glucuronate + NAD+ <=> UDP-2-acetamido-2-deoxy-alpha-D-ribo-hex-3-uluronate + NADH + H+ (R10140, EC 1.1.1.335). Catalysed by UDP-N-acetyl-2-amino-2-deoxyglucuronate dehydrogenase: wbpB (Pla8534_69440); UDP-N-acetyl-2-amino-2-deoxyglucuronate dehydrogenase: afr_6 (Pla8534_38000).
3. UDP-2-acetamido-2-deoxy-alpha-D-ribo-hex-3-uluronate => UDP-2-acetamido-3-amino-2,3-dideoxy-alpha-D-glucuronate. Reaction R10141. No gene is listed for this step.
4. UDP-2-acetamido-3-amino-2,3-dideoxy-alpha-D-glucuronate => UDP-2,3-diacetamido-2,3-dideoxy-alpha-D-glucuronate. Acetyl-CoA + UDP-2-acetamido-3-amino-2,3-dideoxy-alpha-D-glucuronate <=> CoA + UDP-2,3-diacetamido-2,3-dideoxy-alpha-D-glucuronate (R10100, EC 2.3.1.201). Catalysed by UDP-2-acetamido-3-amino-2,3-dideoxy-glucuronate N-acetyltransferase: wbpD (Pla8534_69430).
5. UDP-2,3-diacetamido-2,3-dideoxy-alpha-D-glucuronate <=> UDP-2,3-diacetamido-2,3-dideoxy-alpha-D-mannuronate (R09600, EC 5.1.3.23). Catalysed by UDP-GlcNAc3NAcA epimerase: wbpI (Pla8534_69410).

Reaction sequence 5 (genes listed for only part of it)
1. UDP-N-acetyl-alpha-D-glucosamine => UDP-N-acetyl-2-amino-2-deoxy-D-glucuronate. Reaction R00421 (wbpA_1, wbpA_2), as in step 1 of reaction sequence 4.
2. UDP-N-acetyl-2-amino-2-deoxy-D-glucuronate <=> UDP-N-acetyl-D-galactosaminuronic acid (R08706, EC 5.1.3.45). Catalysed by UDP-N-acetylglucosamine/UDP-N-acetyl-alpha-D-glucosaminouronate 4-epimerase: Pla8534_30320.
3. From the substrate of step 1: UDP-N-acetyl-alpha-D-glucosamine <=> UDP-N-acetyl-D-galactosamine (R00418, EC 5.1.3.7). Catalysed by UDP-N-acetylglucosamine/UDP-N-acetyl-alpha-D-glucosaminouronate 4-epimerase: Pla8534_30320.
4. UDP-N-acetyl-D-galactosamine => UDP-N-acetyl-D-galactosaminuronic acid. Reaction R06894. No gene is listed for this step.

Reaction sequence 6 (genes listed for only part of it)
1. Sedoheptulose 7-phosphate <=> D-glycero-alpha-D-manno-Heptose 7-phosphate (R09769, EC 5.3.1.28). Catalysed by D-sedoheptulose 7-phosphate isomerase: gmhA1 (Pla8534_50080).
2. D-glycero-alpha-D-manno-Heptose 7-phosphate => D-glycero-alpha-D-manno-Heptose 1,7-bisphosphate. D-glycero-alpha-D-manno-Heptose 7-phosphate + ATP <=> D-glycero-alpha-D-manno-Heptose 1,7-bisphosphate + ADP (R09770, EC 2.7.1.168). Catalysed by D-glycero-alpha-D-manno-heptose-7-phosphate kinase: hddA (Pla8534_46730).
3. D-glycero-alpha-D-manno-Heptose 1,7-bisphosphate => D-glycero-alpha-D-manno-Heptose 1-phosphate. Reaction R09771. No gene is listed for this step.
4. D-glycero-alpha-D-manno-Heptose 1-phosphate => GDP-D-glycero-alpha-D-manno-heptose. Reaction R09772. No gene is listed for this step.

Further reactions
* UDP-glucose => UDP-glucuronate. UDP-glucose + H2O + 2 NAD+ <=> UDP-glucuronate + 2 NADH + 2 H+ (R00286, EC 1.1.1.22). Catalysed by UDPglucose 6-dehydrogenase: tuaD_1 (Pla8534_31700), tuaD_2 (Pla8534_69570).
* Sedoheptulose 7-phosphate <=> D-glycero-beta-D-manno-Heptose 7-phosphate (R05645, EC 5.3.1.28). Catalysed by D-sedoheptulose 7-phosphate isomerase: gmhA1.
* D-Mannose 1-phosphate <=> GDP-mannose. GTP + D-Mannose 1-phosphate <=> Diphosphate + GDP-mannose (R00885, EC 2.7.7.13). Catalysed by mannose-1-phosphate guanylyltransferase: manC (Pla8534_54530).
* D-Glucose 1-phosphate <=> UDP-glucose. UTP + D-Glucose 1-phosphate <=> Diphosphate + UDP-glucose (R00289, EC 2.7.7.9). Catalysed by UTP--glucose-1-phosphate uridylyltransferase: gtaB (Pla8534_46740).
* N-Acetyl-alpha-D-glucosamine 1-phosphate => UDP-N-acetyl-alpha-D-glucosamine. UTP + N-Acetyl-alpha-D-glucosamine 1-phosphate <=> Diphosphate + UDP-N-acetyl-alpha-D-glucosamine (R00416, EC 2.7.7.23). Catalysed by UDP-N-acetylglucosamine/UDP-N-acetylgalactosamine diphosphorylase: Pla8534_20240; UDP-N-acetylglucosamine pyrophosphorylase: glmU_1 (Pla8534_41470).

Name of this pathway: O-Antigen nucleotide sugar biosynthesis - Lignipirellula cremea
KEGG pathway lcre00541
Class: Metabolism > Glycan biosynthesis and metabolism

Modules complete in this genome
* CMP-KDO biosynthesis, ribulose-5P => CMP-KDO (M00063)
* dTDP-L-Rha biosynthesis, Glc-1P => dTDP-L-Rha (M00793)
* GDP-L-Fuc biosynthesis, GDP-Man => GDP-L-Fuc (M01016)
